Protein lipoylation via endogenous pathway in Arthrobacter echini

Class: Protein modification. Proteins placed by automatic annotation (unreviewed entries).

Sub-pathway: protein N(6)-(lipoyl)lysine from octanoyl-[acyl-carrier-protein]
Step 1 of 2: lipoyl(octanoyl) transferase (EC 2.3.1.181). Genes: lipB (E8P82_05365, A0A4S5E7S6), lipB (FQ377_09665, A0A5D0XQ60)
  octanoyl-[ACP] + L-lysyl-[protein] = N(6)-octanoyl-L-lysyl-[protein] + holo-[ACP] + H(+) [RHEA:17665]
Step 2 of 2: lipoyl synthase (EC 2.8.1.8). Genes: lipA (E8P82_05370, A0A4S5E7J2), lipA (FQ377_09660, A0A5D0XQM6)
  [[Fe-S] cluster scaffold protein carrying a second [4Fe-4S](2+) cluster] + N(6)-octanoyl-L-lysyl-[protein] + 2 oxidized [2Fe-2S]-[ferredoxin] + 2 S-adenosyl-L-methionine + 4 H(+) = [[Fe-S] cluster scaffold protein] + N(6)-[(R)-dihydrolipoyl]-L-lysyl-[protein] + 4 Fe(3+) + 2 hydrogen sulfide + 2 5'-deoxyadenosine + 2 L-methionine + 2 reduced [2Fe-2S]-[ferredoxin] [RHEA:16585]
